# Phytohormone action > salicylic acid > transport > salicylic acid transporter (EDS5)

Organism: Dioscorea dumetorum
Source: MapMan bin assignment (PLAZA 5.0)

Genes assigned to this bin (1):
- DDU637G0069

Identifier: 11.8.4.1
Parent bin: Phytohormone action > salicylic acid > transport
